Galactose metabolism - Erythrobacter mangrovi
KEGG pathway emv00052
Organism: Erythrobacter mangrovi (Prokaryotes > Bacteria > Alphaproteobacteria > Erythrobacter)
Genes are placed on KEGG's reference pathway by orthology. The organism may not use every step.
Only part of this genome's gene assignments is listed here.
Class: Metabolism > Carbohydrate metabolism

## Reactions
- UDP-alpha-D-galactose <=> UDP-glucose. UDP-glucose <=> UDP-alpha-D-galactose (R00291, EC 5.1.3.2). Catalysed by UDP-glucose 4-epimerase: galE (HQR01_13885).
- alpha-D-Glucose <=> alpha-D-Glucose 6-phosphate. ATP + alpha-D-Glucose <=> ADP + alpha-D-Glucose 6-phosphate (R01786, EC 2.7.1.2). Catalysed by glucokinase: glk (HQR01_12095).
- Sucrose => D-Glucose + D-Fructose. Sucrose + H2O <=> D-Fructose + D-Glucose (R00801, EC 3.2.1.20). Catalysed by alpha-glucosidase: HQR01_14280, HQR01_14285.
- D-Glucose 1-phosphate <=> UDP-glucose. UTP + D-Glucose 1-phosphate <=> Diphosphate + UDP-glucose (R00289, EC 2.7.7.9). Catalysed by UTP--glucose-1-phosphate uridylyltransferase: HQR01_05030.
